Organism: Musa acuminata

Inferred computationally, by protein orthology, from the curated rice pathway; names of forms and residue numbers follow that pathway's proteins.

Steps, following the curated links (steps without a link are placed after those that make their inputs):

(1) genistein+dimethylallyl-PP->lupiwighteone+diphosphate
genistein + DMAPP → lupiwighteone + PPi
Compartment: cytosol
Where:
  DMAPP = prenyl diphosphate
Followed by: step 2, step 3

(2) genistein+dimethylallyl-PP->isowighteone+diphosphate
genistein + DMAPP → isowighteone + PPi
Compartment: cytosol
Followed by: step 3

(3) genistein+dimethylallyl-PP->wighteone+diphosphate
genistein + DMAPP → wighteone + PPi
Compartment: cytosol

(4) 2'-hydroxygenistein+dimethylallyl-PP->luteone+diphosphate
2'-hydroxygenistein + DMAPP → luteone + PPi
Compartment: cytosol

(5) 2'-hydroxygenistein+dimethylallyl-PP->phaseoluteone+diphosphate
2'-hydroxygenistein + DMAPP → phaseoluteone + PPi
Compartment: cytosol

Name of the pathway: Wighteone and luteone biosynthesis
Plant Reactome R-MAC-1119472; GO: flavonoid phytoalexin biosynthetic process (GO:0009716)

Parent pathway: Secondary metabolism